D-galactonate degradation

Organism: Rhodobacter sphaeroides 2.4.1
Source: GCF_000012905Cyc 28.1 (computationally predicted pathway/genome database)

Reaction steps:
1. D-galactonate => H2O + 2-dehydro-3-deoxy-D-galactonate (EC 4.2.1.140, 4.2.1.6; GALACTONDEHYDRAT-RXN)
   no enzyme is linked to this step in the database
2. 2-dehydro-3-deoxy-D-galactonate + ATP => H+ + 2-dehydro-3-deoxy-D-galactonate 6-phosphate + ADP (EC 2.7.1.178, 2.7.1.58; DEHYDDEOXGALACTKIN-RXN)
   enzyme: 2-keto-3-deoxygalactonate kinase, encoded by RSP_1371
3. 2-dehydro-3-deoxy-D-galactonate 6-phosphate => D-glyceraldehyde 3-phosphate + pyruvate (EC 4.1.2.55, 4.1.2.21; DEHYDDEOXPHOSGALACT-ALDOL-RXN)
   enzyme: 2-keto-3-deoxy-phosphogalactonate aldolase, encoded by eda (RSP_3301)

Genes (2): RSP_1371, eda

Identifier: GALACTCAT-PWY
Synonyms: D-galactonate catabolism
Pathway class: Aldonic Acid Degradation
Evidence: computational
